Protein biosynthesis > ribosome biogenesis > large ribosomal subunit (LSU) > LSU proteome > component RPL14
Glycine max, MapMan bin assignment (PLAZA 5.0)

Identifier: 17.1.2.1.15
Parent bin: Protein biosynthesis > ribosome biogenesis > large ribosomal subunit (LSU) > LSU proteome

Genes assigned to this bin (6):
LOC100499889, Glyma.06G038800, LOC100808592, LOC100817659, Glyma.09G110800, LOC100306120
